Pyruvate metabolism in Clostridium lundense DSM 17049
Subsystem of EMBL GEMs Clostridium lundense DSM 17049, a genome-scale metabolic model of Clostridium lundense DSM 17049. It holds 10 reactions and 15 genes.
The model file names no subsystems; reactions are grouped by the subsystem or pathway that their identifiers have in BiGG, VMH, KEGG or MetaCyc, so a group may be only a fragment of its pathway.

- Acetate + ATP <=> Acetyl phosphate + ADP in the cytosol. Acetate kinase (EC 2.7.2.15), encoded by WP_027623430.1.
- Acetyl-CoA + Phosphate <=> Acetyl phosphate + Coenzyme A in the cytosol. Phosphotransacetylase (EC 2.3.1.8), encoded by WP_027623429.1 or WP_027625137.1.
- Ethanol + Nicotinamide adenine dinucleotide <=> Acetaldehyde + H+ + Nicotinamide adenine dinucleotide - reduced in the cytosol. Alcohol dehydrogenase (ethanol) (EC 1.1.1.71), encoded by WP_027623039.1 or WP_027623192.1 or WP_027623927.1.
- Acetaldehyde + Coenzyme A + Nicotinamide adenine dinucleotide <=> Acetyl-CoA + H+ + Nicotinamide adenine dinucleotide - reduced in the cytosol. Acetaldehyde dehydrogenase (acetylating) (EC 1.2.1.10), encoded by WP_027623039.1 or WP_051541705.1.
- Acetate + Succinyl-CoA <=> Acetyl-CoA + Succinate in the cytosol. Succinyl-CoA:acetate CoA transferase (EC 2.8.3.18), no gene assigned.
- L-Lactate <=> D-Lactate in the cytosol. Lactate racemase (EC 5.1.2.1), encoded by WP_027623183.1.
- D-Lactate + Nicotinamide adenine dinucleotide <=> H+ + Nicotinamide adenine dinucleotide - reduced + Pyruvate in the cytosol. D-lactate dehydrogenase (EC 1.1.1.28), encoded by WP_027623056.1 or WP_027626433.1.
- Coenzyme A + Pyruvate => Acetyl-CoA + Formate in the cytosol. Pyruvate formate lyase (EC 2.3.1.54), encoded by WP_027623174.1 or (WP_027623090.1 and WP_027623093.1) or (WP_027623174.1 and WP_027623175.1).
- Reduced glutathione + D-Lactaldehyde + Nicotinamide adenine dinucleotide <=> H+ + (R)-S-Lactoylglutathione + Nicotinamide adenine dinucleotide - reduced in the cytosol. D-Lactaldehyde NAD+ oxidoreductase (glutathione-formylating), no gene assigned.
- H+ + Oxaloacetate => CO2 + Pyruvate in the cytosol. Oxaloacetate decarboxylase (EC 4.1.1.3), encoded by WP_027626464.1.

Genes: WP_027623039.1, WP_051541705.1, WP_027623430.1, WP_027623192.1, WP_027623927.1, WP_027623183.1, WP_027623056.1, WP_027626433.1, WP_027626464.1, WP_027623174.1, WP_027623090.1, WP_027623093.1, WP_027623175.1, WP_027623429.1, WP_027625137.1